A KEGG organism pathway
Organism: Colletotrichum lupini (Eukaryotes > Fungi > Ascomycetes > Sordariomycetes)
The steps and any description are KEGG's general ones. This genome's genes are matched to them by orthology.
Only part of this genome's gene assignments is listed here.

[Reaction sequence 1]
1) Pimeloyl-[acyl-carrier protein] => 8-Amino-7-oxononanoate. Pimeloyl-[acyl-carrier protein] + L-Alanine <=> 8-Amino-7-oxononanoate + Acyl-carrier protein + CO2 (R10124, EC 2.3.1.47). Catalysed by 8-amino-7-oxononanoate synthase: CLUP02_08486.
2) New starting compound: Pimeloyl-CoA => 8-Amino-7-oxononanoate. Pimeloyl-CoA + L-Alanine <=> 8-Amino-7-oxononanoate + CoA + CO2 (R03210, EC 2.3.1.47). Catalysed by 8-amino-7-oxononanoate synthase: CLUP02_08486.
3) 8-Amino-7-oxononanoate => 7,8-Diaminononanoate. S-Adenosyl-L-methionine + 8-Amino-7-oxononanoate <=> S-Adenosyl-4-methylthio-2-oxobutanoate + 7,8-Diaminononanoate (R03231, EC 2.6.1.62). Catalysed by bifunctional dethiobiotin synthetase / spermidine---8-amino-7-oxononanoate transaminase: CLUP02_08485.
4) 7,8-Diaminononanoate => Dethiobiotin. ATP + 7,8-Diaminononanoate + CO2 <=> ADP + Orthophosphate + Dethiobiotin (R03182, EC 6.3.3.3). Catalysed by bifunctional dethiobiotin synthetase / spermidine---8-amino-7-oxononanoate transaminase: CLUP02_08485.
5) Dethiobiotin => Biotin. Dethiobiotin + Sulfur donor + 2 S-Adenosyl-L-methionine + 2 e- + 2 H+ <=> Biotin + 2 L-Methionine + 2 5'-Deoxyadenosine (R01078, EC 2.8.1.6). Catalysed by biotin synthase: CLUP02_17047.

[Further reactions]
- 3-Ketoglutaryl-[acp] methyl ester => 3-Hydroxyglutaryl-[acp] methyl ester. 3-Ketoglutaryl-[acp] methyl ester + NADPH + H+ <=> 3-Hydroxyglutaryl-[acp] methyl ester + NADP+ (R10116, EC 1.1.1.100). Catalysed by 3-oxoacyl-[acyl-carrier protein] reductase: CLUP02_01553, CLUP02_10818, CLUP02_11952, CLUP02_13084, CLUP02_15547, CLUP02_16197.
- 3-Ketopimeloyl-[acp] methyl ester => 3-Hydroxypimeloyl-[acp] methyl ester. 3-Ketopimeloyl-[acp] methyl ester + NADPH + H+ <=> 3-Hydroxypimeloyl-[acp] methyl ester + NADP+ (R10120, EC 1.1.1.100). Catalysed by 3-oxoacyl-[acyl-carrier protein] reductase: CLUP02_01553, CLUP02_10818, CLUP02_11952, CLUP02_13084, CLUP02_15547, CLUP02_16197.
- 8-Amino-7-(carboxyamino)nonanoate => Dethiobiotin. 8-Amino-7-(carboxyamino)nonanoate + ATP <=> Dethiobiotin + ADP + Orthophosphate (R12934, EC 6.3.3.3). Catalysed by bifunctional dethiobiotin synthetase / spermidine---8-amino-7-oxononanoate transaminase: CLUP02_08485.
- 8-Amino-7-oxononanoate => 7,8-Diaminononanoate. Spermidine + 8-Amino-7-oxononanoate <=> N-(3-Aminopropyl)-4-aminobutanal + 7,8-Diaminononanoate (R13517, EC 2.6.1.127). Catalysed by bifunctional dethiobiotin synthetase / spermidine---8-amino-7-oxononanoate transaminase: CLUP02_08485.
- Biotin => Biotinyl-5'-AMP. ATP + Biotin <=> Diphosphate + Biotinyl-5'-AMP (R01074, EC 6.3.4.10, 6.3.4.11, 6.3.4.15, 6.3.4.9). Catalysed by biotin---protein ligase: CLUP02_16719.
- Biotinyl-5'-AMP => Holo-[carboxylase]. Biotinyl-5'-AMP + Apo-[carboxylase] <=> AMP + Holo-[carboxylase] (R05145, EC 6.3.4.10, 6.3.4.11, 6.3.4.15, 6.3.4.9). Catalysed by biotin---protein ligase: CLUP02_16719.

Name of this pathway: Biotin metabolism - Colletotrichum lupini
KEGG pathway clup00780
Class: Metabolism > Metabolism of cofactors and vitamins

[Modules complete in this genome]
- Biotin biosynthesis, pimeloyl-ACP/CoA => biotin (M00123)
